GDP-alpha-D-mannose biosynthesis in Alkalimonas amylolytica

Class: Nucleotide-sugar biosynthesis. Proteins placed by automatic annotation (unreviewed entries).

Sub-pathway: GDP-alpha-D-mannose from alpha-D-mannose 1-phosphate (GTP route)
Step 1 of 1: mannose-1-phosphate guanylyltransferase (EC 2.7.7.13). Genes: SAMN04488051_10485 (A0A1H4CC42)
  alpha-D-mannose 1-phosphate + GTP + H(+) = GDP-alpha-D-mannose + diphosphate [RHEA:15229]
